Carbohydrate-active enzymes of one genome, by CAZy family (locus or protein name [GenBank protein]).
Glycoside Hydrolases (GH) in 49 proteins; GlycosylTransferases (GT) in 40 proteins; Polysaccharide Lyases (PL) in 3 proteins; Carbohydrate Esterases (CE) in 7 proteins; Auxiliary Activitys (AA) in 1 proteins; Carbohydrate-Binding Modules (CBM) in 15 proteins

GH2 (1): POS15_08215 [WIA63185.1]
GH3 (5): POS15_09655 [WIA63457.1]; POS15_05840 [WIA62736.1]; POS15_19420 [WIA61470.1]; POS15_02300 (NagZ) [WIA62083.1]; POS15_16020 [WIA60844.1]
GH8 (2): POS15_15040 (BcsZ) [WIA60654.1]; POS15_15050 (BcsZ) [WIA60656.1]
GH13 (3): POS15_06395 (TreY) [WIA62839.1]; POS15_12650 [WIA60222.1]; POS15_12620 [WIA60216.1]
GH15 (1): POS15_01360 [WIA61908.1]
GH18 (1): POS15_03065 [WIA62220.1]
GH19 (1): POS15_03460 [WIA62293.1]
GH20 (1): POS15_00160 [WIA61685.1]
GH23 (3): POS15_15755 [WIA60793.1]; POS15_00215 [WIA61695.1]; POS15_10380 [WIA59800.1]
GH23+CBM50 (1): POS15_02830 [WIA62181.1]
GH23+CBM50+CBM50 (1): POS15_13420 [WIA60365.1]
GH31 (1): POS15_09715 [WIA63467.1]
GH31+CBM32+CBM51 (1): POS15_18800 [WIA61358.1]
GH35 (1): POS15_09720 [WIA63468.1]
GH37 (1): POS15_12020 (TreA) [WIA60111.1]
GH43+CBM91 (1): POS15_17500 [WIA61119.1]
GH73 (1): POS15_07645 (FlgJ) [WIA63076.1]
GH74 (1): POS15_09730 [WIA63470.1]
GH77 (1): POS15_06390 (MalQ) [WIA62838.1]
GH92 (3): POS15_08240 [WIA63583.1]; POS15_06620 [WIA62882.1]; POS15_00540 [WIA61754.1]
GH95 (1): POS15_09710 [WIA63466.1]
GH97 (1): POS15_12635 [WIA60219.1]
GH102 (1): POS15_17120 [WIA61051.1]
GH103 (3): POS15_20385 (MltB) [WIA61653.1]; POS15_00055 (MltB) [WIA61664.1]; POS15_17940 [WIA61202.1]
GH109 (1): POS15_18810 [WIA61360.1]
GH144 (1): POS15_04085 [WIA62409.1]
GH186 (1): POS15_17410 [WIA61104.1]
GHnc (3): POS15_13240 (MltG) [WIA60334.1]; POS15_20390 [WIA61654.1]; POS15_00060 [WIA61665.1]
GT1 (1): POS15_18200 [WIA61243.1]
GT2 (11): POS15_08380 [WIA63214.1]; POS15_08695 [WIA63274.1]; POS15_19800 [WIA61543.1]; POS15_18360 [WIA61272.1]; POS15_15080 [WIA60662.1]; POS15_03890 (PgaC) [WIA62376.1]; POS15_15060 (BcsA) [WIA60658.1]; POS15_18165 [WIA61236.1]; POS15_01835 [WIA61997.1]; POS15_19930 (MdoH) [WIA61566.1]; POS15_15365 [WIA60717.1]
GT2+GTnc (1): POS15_01640 [WIA61960.1]
GT4 (4): POS15_08700 [WIA63275.1]; POS15_15405 [WIA60725.1]; POS15_13575 [WIA60386.1]; POS15_00550 [WIA61756.1]
GT4+GT4 (1): POS15_15385 [WIA60721.1]
GT5 (1): POS15_06375 (GlgA) [WIA62836.1]
GT9 (1): POS15_13380 [WIA60358.1]
GT19 (1): POS15_10890 (LpxB) [WIA59895.1]
GT20 (2): POS15_01355 (OtsA) [WIA61907.1]; POS15_01445 (GgpS) [WIA61924.1]
GT28 (1): POS15_14850 (MurG) [WIA60622.1]
GT30 (1): POS15_00570 (WaaA) [WIA61759.1]
GT41 (1): POS15_14335 [WIA60524.1]
GT51 (4): POS15_01005 [WIA61842.1]; POS15_01645 (MrcB) [WIA61961.1]; POS15_01830 (MtgA) [WIA61996.1]; POS15_02020 (PbpC) [WIA62031.1]
GT84+GH189+GH94 (1): POS15_07330 [WIA63015.1]
GT119 (5): POS15_00050 (RodA) [WIA61663.1]; POS15_20375 (RodA) [WIA61651.1]; POS15_20380 (RodA) [WIA61652.1]; POS15_00045 (RodA) [WIA61662.1]; POS15_14855 (FtsW) [WIA60623.1]
GT121 (2): POS15_00555 [WIA63691.1]; POS15_19795 [WIA61542.1]
GTnc (1): POS15_15085 [WIA60663.1]
PL6 (1): POS15_16360 [WIA60904.1]
PL10 (1): POS15_17505 (PelA) [WIA61120.1]
PL17 (1): POS15_16365 [WIA60905.1]
CE4+GH153 (1): POS15_03895 (PgaB) [WIA62377.1]
CE9 (2): POS15_18775 (NagA) [WIA61353.1]; POS15_00190 (NagA) [WIA61690.1]
CE11 (1): POS15_14820 (LpxC) [WIA63638.1]
CE12 (2): POS15_17545 [WIA63659.1]; POS15_17480 [WIA61115.1]
CE20 (1): POS15_09725 [WIA63469.1]
AA10+CBM73 (1): POS15_18545 [WIA61307.1]
CBM12+GH18 (1): POS15_15160 [WIA60678.1]
CBM32 (2): POS15_08770 [WIA63288.1]; POS15_04105 [WIA62413.1]
CBM48+GH13 (2): POS15_06405 (GlgX) [WIA62841.1]; POS15_06380 (GlgB) [WIA62837.1]
CBM50 (4): POS15_09955 [WIA63506.1]; POS15_02550 [WIA62133.1]; POS15_19770 [WIA61537.1]; POS15_19360 [WIA61458.1]

Together, these records describe Stenotrophomonas sp. BIO128-Bstrain.